A KEGG organism pathway
Organism: Marinomonas arctica (Prokaryotes > Bacteria > other Gammaproteobacteria > Marinomonas)
Genes are placed on KEGG's reference pathway by orthology. The organism may not use every step.

[Reactions]
* Trinitrotoluene => 4-Hydroxylamino-2,6-dinitrotoluene. Trinitrotoluene + 2 NADPH + 2 H+ <=> 4-Hydroxylamino-2,6-dinitrotoluene + 2 NADP+ + H2O (R08014, EC 1.-.-.-). Catalysed by N-ethylmaleimide reductase: IBG28_01050, IBG28_16830.
* Trinitrotoluene => 4-Hydroxylamino-2,6-dinitrotoluene. Trinitrotoluene + 2 NADH + 2 H+ <=> 4-Hydroxylamino-2,6-dinitrotoluene + 2 NAD+ + H2O (R08017, EC 1.-.-.-). Catalysed by N-ethylmaleimide reductase: IBG28_01050, IBG28_16830.
* Trinitrotoluene => 2-Hydroxylamino-4,6-dinitrotoluene. Trinitrotoluene + 2 NADH + 2 H+ <=> 2-Hydroxylamino-4,6-dinitrotoluene + 2 NAD+ + H2O (R08042, EC 1.-.-.-). Catalysed by N-ethylmaleimide reductase: IBG28_01050, IBG28_16830.

The pathway described above: Nitrotoluene degradation - Marinomonas arctica
KEGG pathway mard00633
Class: Metabolism > Xenobiotics biodegradation and metabolism
